Organism: Yamadazyma tenuis ATCC 10573. Proteins placed by automatic annotation (unreviewed entries).

Sub-pathway: isopentenyl diphosphate from (R)-mevalonate
Step 1 of 3: mevalonate kinase (EC 2.7.1.36). Genes: CANTEDRAFT_116648 (G3BEK7)
  (R)-mevalonate + ATP = (R)-5-phosphomevalonate + ADP + H(+) [RHEA:17065]
Step 2 of 3: phosphomevalonate kinase (EC 2.7.4.2). Genes: CANTEDRAFT_123710 (G3B6D4)
  (R)-5-phosphomevalonate + ATP = (R)-5-diphosphomevalonate + ADP [RHEA:16341]
Step 3 of 3: diphosphomevalonate decarboxylase (EC 4.1.1.33). Genes: CANTEDRAFT_122822 (G3B717)
  (R)-5-diphosphomevalonate + ATP = isopentenyl diphosphate + ADP + CO2 + phosphate [RHEA:23732]

Pathway: isopentenyl diphosphate biosynthesis via mevalonate pathway (isoprenoid biosynthesis) in Yamadazyma tenuis ATCC 10573.
